MapMan bin: Cell wall organisation > hemicellulose > mixed-linked glucan
Species: Oropetium thomaeum
Database: MapMan bin assignment (PLAZA 5.0)
Identifier: 21.2.4
Parent bin: Cell wall organisation > hemicellulose
Child terms with annotated genes: Cell wall organisation > hemicellulose > mixed-linked glucan > D-glucan synthase (CSLF) (8); Cell wall organisation > hemicellulose > mixed-linked glucan > D-glucan synthase (CSLH) (1)

Cell wall organisation > hemicellulose > mixed-linked glucan > D-glucan synthase (CSLF) (8):
Ot_Chr7_gn38065, Ot_Chr7_gn38063, Ot_Chr7_gn38060, Ot_Chr7_gn38059, Ot_Chr7_gn38061, Ot_Chr9_gn39572, Ot_Chr7_gn38058, Ot_Chr7_gn38062

Cell wall organisation > hemicellulose > mixed-linked glucan > D-glucan synthase (CSLH) (1):
Ot_Chr6_g08608
